Pathway: Ascorbate and aldarate metabolism - Marinobacter similis
KEGG pathway msx00053
Organism: Marinobacter similis (Prokaryotes > Bacteria > other Gammaproteobacteria > Marinobacter)
Genes are placed on KEGG's reference pathway by orthology. The organism may not use every step.
Class: Metabolism > Carbohydrate metabolism

UDP-GlcA/GalA biosynthesis, UDP-Glc => UDP-GlcA => UDP-GalA (module M00999, complete in this genome):
(1) UDP-glucose => UDP-glucuronate. UDP-glucose + H2O + 2 NAD+ <=> UDP-glucuronate + 2 NADH + 2 H+ (R00286, EC 1.1.1.22). Catalysed by UDPglucose 6-dehydrogenase: AU14_00695.
(2) UDP-glucuronate <=> UDP-D-galacturonate (R01385, EC 5.1.3.6). Catalysed by UDP-glucuronate 4-epimerase: AU14_00820.

Modules complete in this genome:
- UDP-GlcA/GalA biosynthesis, UDP-Glc => UDP-GlcA => UDP-GalA (M00999)
